Pathway: Starch and sucrose metabolism - Promicromonospora sp. Populi
KEGG pathway prou00500
Organism: Promicromonospora sp. Populi (Prokaryotes > Bacteria > Actinomycetota > Promicromonospora)
The steps and any description are KEGG's general ones. This genome's genes are matched to them by orthology.
Only part of this genome's gene assignments is listed here.
Class: Metabolism > Carbohydrate metabolism

Trehalose biosynthesis, D-glucose-1P => trehalose (module M00565, partly present)
Step 1: D-Glucose 1-phosphate => ADP-glucose. ATP + D-Glucose 1-phosphate <=> Diphosphate + ADP-glucose (R00948, EC 2.7.7.27). Catalysed by glucose-1-phosphate adenylyltransferase: glgC (AB1046_02995).
Step 2: ADP-glucose => Amylose. Reaction R02421.
Step 3: Amylose <=> Starch (R02110, EC 2.4.1.18). Catalysed by 1,4-alpha-glucan branching enzyme: glgB (AB1046_11990).
Step 4: Starch => Maltodextrin. Starch + n H2O <=> (n+1) Maltodextrin (R11261, EC 3.2.1.68). Catalysed by isoamylase: glgX (AB1046_06970), glgX (AB1046_11860).
Step 5: Maltodextrin <=> 1-alpha-D-[(1->4)-alpha-D-Glucosyl](n-1)-alpha-D-glucopyranoside. Reaction R01824.
Step 6: 1-alpha-D-[(1->4)-alpha-D-Glucosyl](n-1)-alpha-D-glucopyranoside => alpha,alpha-Trehalose. Reaction R11256.

Glycogen degradation, glycogen => glucose-6P (module M00855, partly present)
Step 1: Starch => D-Glucose 1-phosphate. Starch + Orthophosphate <=> Amylose + D-Glucose 1-phosphate (R02111, EC 2.4.1.1). Catalysed by glycogen phosphorylase: glgP (AB1046_11970); 4-alpha-glucanotransferase: malQ (AB1046_23230).
Step 2: D-Glucose 1-phosphate <=> D-Glucose 6-phosphate (R08639, EC 5.4.2.2). Catalysed by phosphoglucomutase: pgm (AB1046_15685).

Further reactions
D-Glucose 6-phosphate <=> D-Fructose 6-phosphate (R00771, EC 5.3.1.9). Catalysed by glucose-6-phosphate isomerase: pgi (AB1046_15315).
alpha,alpha-Trehalose => alpha,alpha'-Trehalose 6-phosphate. alpha,alpha-Trehalose + Protein N(pi)-phospho-L-histidine <=> alpha,alpha'-Trehalose 6-phosphate + Protein histidine (R02780, EC 2.7.1.201). Catalysed by sugar PTS system EIIA component: AB1046_15550.
D-Glucose 1-phosphate + ADP-glucose => alpha-Maltose 1-phosphate. ADP-glucose + D-Glucose 1-phosphate <=> ADP + alpha-Maltose 1-phosphate (R11530, EC 2.4.1.342). Catalysed by alpha-maltose-1-phosphate synthase: glgA (AB1046_03000).
alpha-Maltose 1-phosphate => Amylose. alpha-Maltose 1-phosphate + Amylose(n) <=> Orthophosphate + Amylose(n+2) (R09994, EC 2.4.99.16). Catalysed by starch synthase (maltosyl-transferring): AB1046_11975.
Cellobiose => D-Glucose. Cellobiose + H2O <=> 2 D-Glucose (R00306, EC 3.2.1.21). Catalysed by beta-glucosidase: AB1046_17810.
Cellulose => Cellodextrin. Cellulose + H2O <=> Cellulose + Cellodextrin (R11307, EC 3.2.1.4). Catalysed by endoglucanase: AB1046_07545.
Cellodextrin => Cellobiose + D-Glucose. Cellodextrin + (n-2) H2O <=> (n-2) D-Glucose + Cellobiose (R02887, EC 3.2.1.21). Catalysed by beta-glucosidase: AB1046_17810.
Cellodextrin <=> Cellobiose (R11308, EC 3.2.1.4). Catalysed by endoglucanase: AB1046_07545.
Maltose => Maltose 6'-phosphate. Protein N(pi)-phospho-L-histidine + Maltose <=> Protein histidine + Maltose 6'-phosphate (R04111, EC 2.7.1.208). Catalysed by sugar PTS system EIIA component: AB1046_15550.
Maltose => D-Glucose + Amylose. Amylose + n D-Glucose <=> n Maltose (R05196, EC 2.4.1.25). Catalysed by 4-alpha-glucanotransferase: malQ.
beta-D-Glucoside => D-Glucose. beta-D-Glucoside + H2O <=> D-Glucose + ROH (R03527, EC 3.2.1.21). Catalysed by beta-glucosidase: AB1046_17810.
